# Various types of N-glycan biosynthesis - Cotesia glomerata
KEGG pathway cglo00513
Organism: Cotesia glomerata (Eukaryotes > Animals > Insects > Hymenoptera)
The steps and any description are KEGG's general ones. This genome's genes are matched to them by orthology.
Only part of this genome's gene assignments is listed here.
Class: Metabolism > Glycan biosynthesis and metabolism

[Reactions]
- (Glc)3 (GlcNAc)2 (Man)9 (PP-Dol)1 + Protein asparagine => Dolichyl diphosphate + (Glc)3 (GlcNAc)2 (Man)9 (Asn)1. Protein asparagine + G00008 <=> Dolichyl diphosphate + G00009 (R05976, EC 2.4.99.18). Catalysed by dolichyl-diphosphooligosaccharide---protein glycosyltransferase subunit 4: 123275540; dolichyl-diphosphooligosaccharide---protein glycosyltransferase: Stt3A (123262653); dolichyl-diphosphooligosaccharide---protein glycosyltransferase subunit 1 (ribophorin I): Rpn1 (123263036); dolichyl-diphosphooligosaccharide---protein glycosyltransferase subunit 2 (ribophorin II): OstDelta (123262714); dolichyl-diphosphooligosaccharide---protein glycosyltransferase subunit DAD1/OST2: Dad1 (123259580); dolichyl-diphosphooligosaccharide---protein glycosyltransferase subunit DDOST/WBP1: Ost48 (123259494); dolichyl-diphosphooligosaccharide---protein glycosyltransferase subunit MAGT1/TUSC3: Ostgamma (123267867); oligosaccharyltransferase complex subunit OSTC: 123268376; transmembrane protein 258: kud (123260727); dolichyl-diphosphooligosaccharide--protein glycosyltransferase subunit KCP2: 123258749.
- (GlcNAc)2 (Man)9 (Asn)1 => (GlcNAc)2 (Man)8 (Asn)1. H2O + G00011 <=> D-Mannose + G10694 (R06722, EC 3.2.1.209). Catalysed by endoplasmic reticulum Man9GlcNAc2 1,2-alpha-mannosidase: alpha-Man-Ib (123267022).
- (GlcNAc)2 (Man)8 (Asn)1 => (GlcNAc)2 (Man)5 (Asn)1. G10694 + 3 H2O <=> G00012 + 3 D-Mannose (R12479, EC 3.2.1.113). Catalysed by mannosyl-oligosaccharide alpha-1,2-mannosidase: alpha-Man-Ia (123264423).
- (GlcNAc)2 (Man)5 (Asn)1 => (GlcNAc)3 (Man)5 (Asn)1. UDP-N-acetyl-D-glucosamine + G00012 <=> UDP + G00013 (R05983, EC 2.4.1.101). Catalysed by alpha-1,3-mannosyl-glycoprotein beta-1,2-N-acetylglucosaminyltransferase: Mgat1 (123268773).
- (GlcNAc)3 (Man)3 (Asn)1 => (GlcNAc)4 (Man)3 (Asn)1. UDP-N-acetyl-D-glucosamine + G00014 <=> UDP + G00015 (R05985, EC 2.4.1.143). Catalysed by alpha-1,6-mannosyl-glycoprotein beta-1,2-N-acetylglucosaminyltransferase: Mgat2 (123264115).
- (GlcNAc)4 (Man)3 (Asn)1 => Core fucose. GDP-L-fucose + G00015 <=> GDP + Core fucose (R05988, EC 2.4.1.68). Catalysed by glycoprotein 6-alpha-L-fucosyltransferase: FucT6 (123261113).
- (GlcNAc)4 (Man)3 (Xyl)1 (Asn)1 => (GlcNAc)4 (LFuc)1 (Man)3 (Xyl)1 (Asn)1. GDP-L-fucose + G00179 <=> GDP + G13056 (R09318, EC 2.4.1.214). Catalysed by glycoprotein 3-alpha-L-fucosyltransferase: FucTA (123264394).
- (GlcNAc)3 (Man)3 (Asn)1 => (GlcNAc)3 (LFuc)1 (Man)3 (Asn)1. GDP-L-fucose + G00014 <=> GDP + G10770 (R09319, EC 2.4.1.68). Catalysed by glycoprotein 6-alpha-L-fucosyltransferase: FucT6.
- (Gal)1 (GlcNAc)3 (LFuc)1 (Man)3 (Asn)1 => (Gal)1 (GlcNAc)2 (LFuc)1 (Man)3 (Asn)1. G13057 + H2O <=> N-Acetyl-D-glucosamine + G13058 (R09323, EC 3.2.1.52). Catalysed by hexosaminidase: 123259800.
- (Gal)1 (GlcNAc)2 (LFuc)1 (Man)3 (Asn)1 => (Gal)1 (GlcNAc)2 (LFuc)2 (Man)3 (Asn)1. GDP-L-fucose + G13058 <=> GDP + G13059 (R09324, EC 2.4.1.-). Catalysed by alpha-1,3-fucosyltransferase: 123264459.
- (GlcNAc)3 (LFuc)1 (Man)3 (Asn)1 => (GlcNAc)3 (LFuc)2 (Man)3. GDP-L-fucose + G10770 <=> GDP + G05477 (R11318, EC 2.4.1.214). Catalysed by glycoprotein 3-alpha-L-fucosyltransferase: FucTA.
- (GlcNAc)3 (LFuc)2 (Man)3 => (GlcNAc)2 (LFuc)2 (Man)3 (Asn)1. G05477 + H2O <=> G10920 + N-Acetyl-D-glucosamine (R11317, EC 3.2.1.52). Catalysed by beta-hexosaminidase Fdl: fdl (123263730).
- UDP-N-acetyl-D-glucosamine + N-Acetyl-D-glucosaminyldiphosphodolichol <=> UDP + N,N'-Chitobiosyldiphosphodolichol (R05970, EC 2.4.1.141). Catalysed by beta-1,4-N-acetylglucosaminyltransferase: Alg13 (123262146), 123264262; beta-1,4-N-acetylglucosaminyltransferase: Alg14 (123270837).
- GDP-D-mannose + N,N'-Chitobiosyldiphosphodolichol <=> GDP + G00003 (R05972, EC 2.4.1.142). Catalysed by beta-1,4-mannosyltransferase: Alg1 (123268799).
- GDP-D-mannose + G00003 <=> GDP + G00004 (R05973, EC 2.4.1.132). Catalysed by alpha-1,3/alpha-1,6-mannosyltransferase: Alg2 (123259282).
- UDP-N-acetyl-D-glucosamine + G00015 <=> UDP + G00020 (R05987, EC 2.4.1.145). Catalysed by alpha-1,3-mannosylglycoprotein beta-1,4-N-acetylglucosaminyltransferase A/B: Mgat4a (123262004).
- G00005 + GDP-D-mannose <=> G10526 + GDP (R06127, EC 2.4.1.131). Catalysed by alpha-1,2-mannosyltransferase: Alg11 (123261910).
- G10526 + GDP-D-mannose <=> G00006 + GDP (R06128, EC 2.4.1.131). Catalysed by alpha-1,2-mannosyltransferase: Alg11.
- GDP-D-mannose + G00004 <=> GDP + G00005 (R06238, EC 2.4.1.257). Catalysed by alpha-1,3/alpha-1,6-mannosyltransferase: Alg2.
- Dolichyl phosphate D-mannose + G00006 <=> Dolichyl phosphate + G10595 (R06258, EC 2.4.1.258). Catalysed by alpha-1,3-mannosyltransferase: Alg3 (123259474).
- Dolichyl phosphate D-mannose + G10596 <=> Dolichyl phosphate + G10597 (R06260, EC 2.4.1.260). Catalysed by alpha-1,6-mannosyltransferase: Alg12 (123275086).
- Dolichyl phosphate D-mannose + G10597 <=> Dolichyl phosphate + G00007 (R06261, EC 2.4.1.261). Catalysed by alpha-1,2-mannosyltransferase: Alg9 (123261853).

[Interactions and regulation (reference wiring, genes placed by orthology)]
- alpha-Man-Ib is linked to alpha-Man-Ia (relation type not given).
- alpha-Man-Ia is linked to Mgat1 (relation type not given).
- FucTA is linked to Hexo1 group (Hexo1, 123258679 [HEXA_B], 123263339 [HEXA_B], 123270765 [HEXA_B], 123270937 [HEXA_B], 123271486 [HEXA_B]) (relation type not given).

[Other genes on the map]
- 123258679: hexosaminidase [K12373; EC 3.2.1.52]
- 123263339: hexosaminidase [K12373; EC 3.2.1.52]
- Hexo1 (123263731): hexosaminidase [K12373; EC 3.2.1.52]
- 123270765: hexosaminidase [K12373; EC 3.2.1.52]
- 123270937: hexosaminidase [K12373; EC 3.2.1.52]
- 123271486: hexosaminidase [K12373; EC 3.2.1.52]

[Modules complete in this genome]
- N-glycosylation by oligosaccharyltransferase (M00072)
